Pathway: Aminoacyl-tRNA biosynthesis - Streptococcus acidominimus
KEGG pathway saco00970
Organism: Streptococcus acidominimus (Prokaryotes > Bacteria > Bacilli > Streptococcus)
Projected from a reference pathway through KEGG orthologs, so not all of it need apply to this organism.
Class: Genetic Information Processing > Translation

Reactions:
  L-Tyrosine => L-Tyrosyl-tRNA(Tyr). ATP + L-Tyrosine + tRNA(Tyr) <=> AMP + Diphosphate + L-Tyrosyl-tRNA(Tyr) (R02918, EC 6.1.1.1). Catalysed by tyrosyl-tRNA synthetase: tyrS (SAME_02239).
  L-Alanine => L-Alanyl-tRNA. ATP + L-Alanine + tRNA(Ala) <=> AMP + Diphosphate + L-Alanyl-tRNA (R03038, EC 6.1.1.7). Catalysed by alanyl-tRNA synthetase: alaS (SAME_00785).
  L-Arginine => L-Arginyl-tRNA(Arg). ATP + L-Arginine + tRNA(Arg) <=> AMP + Diphosphate + L-Arginyl-tRNA(Arg) (R03646, EC 6.1.1.19). Catalysed by arginyl-tRNA synthetase: rarS (SAME_02353).
  L-Asparagine => L-Asparaginyl-tRNA(Asn). ATP + L-Asparagine + tRNA(Asn) <=> AMP + Diphosphate + L-Asparaginyl-tRNA(Asn) (R03648, EC 6.1.1.22). Catalysed by asparaginyl-tRNA synthetase: asnC (SAME_01662).
  L-Asparaginyl-tRNA(Asn) => L-Aspartyl-tRNA(Asn). L-Asparaginyl-tRNA(Asn) + L-Glutamate + Orthophosphate + ADP <=> L-Aspartyl-tRNA(Asn) + L-Glutamine + ATP + H2O (R04212, EC 6.3.5.6). Catalysed by aspartyl-tRNA(Asn)/glutamyl-tRNA(Gln) amidotransferase subunit A: gatA (SAME_01983); aspartyl-tRNA(Asn)/glutamyl-tRNA(Gln) amidotransferase subunit B: gatB_2 (SAME_01982); aspartyl-tRNA(Asn)/glutamyl-tRNA(Gln) amidotransferase subunit C: gatC_2 (SAME_01984).
  L-Cysteine => L-Cysteinyl-tRNA(Cys). ATP + L-Cysteine + tRNA(Cys) <=> AMP + Diphosphate + L-Cysteinyl-tRNA(Cys) (R03650, EC 6.1.1.16). Catalysed by cysteinyl-tRNA synthetase: cysS (SAME_00191).
  L-Glutamate => L-Glutamyl-tRNA(Gln). ATP + L-Glutamate + tRNA(Gln) <=> AMP + Diphosphate + L-Glutamyl-tRNA(Gln) (R03651, EC 6.1.1.24). Catalysed by nondiscriminating glutamyl-tRNA synthetase: gltX (SAME_00195).
  Glutaminyl-tRNA => L-Glutamyl-tRNA(Gln). Glutaminyl-tRNA + L-Glutamate + Orthophosphate + ADP <=> L-Glutamyl-tRNA(Gln) + L-Glutamine + ATP + H2O (R03905, EC 6.3.5.7). Catalysed by aspartyl-tRNA(Asn)/glutamyl-tRNA(Gln) amidotransferase subunit A: gatA; aspartyl-tRNA(Asn)/glutamyl-tRNA(Gln) amidotransferase subunit B: gatB_2; aspartyl-tRNA(Asn)/glutamyl-tRNA(Gln) amidotransferase subunit C: gatC_2.
  Glycine => Glycyl-tRNA(Gly). ATP + Glycine + tRNA(Gly) <=> AMP + Diphosphate + Glycyl-tRNA(Gly) (R03654, EC 6.1.1.14). Catalysed by glycyl-tRNA synthetase alpha chain: glyQ (SAME_00434); glycyl-tRNA synthetase beta chain: glyS (SAME_00435).
  L-Histidine => L-Histidyl-tRNA(His). ATP + L-Histidine + tRNA(His) <=> AMP + Diphosphate + L-Histidyl-tRNA(His) (R03655, EC 6.1.1.21). Catalysed by histidyl-tRNA synthetase: hisS (SAME_02362).
  L-Isoleucine => L-Isoleucyl-tRNA(Ile). ATP + L-Isoleucine + tRNA(Ile) <=> AMP + Diphosphate + L-Isoleucyl-tRNA(Ile) (R03656, EC 6.1.1.5). Catalysed by isoleucyl-tRNA synthetase: ileS (SAME_01827).
  L-Leucine => L-Leucyl-tRNA. ATP + L-Leucine + tRNA(Leu) <=> AMP + Diphosphate + L-Leucyl-tRNA (R03657, EC 6.1.1.4). Catalysed by leucyl-tRNA synthetase: leuS (SAME_02139).
  L-Lysine => L-Lysyl-tRNA. ATP + L-Lysine + tRNA(Lys) <=> AMP + Diphosphate + L-Lysyl-tRNA (R03658, EC 6.1.1.6). Catalysed by lysyl-tRNA synthetase, class II: lysS (SAME_01723).
  L-Methionine => L-Methionyl-tRNA. ATP + L-Methionine + tRNA(Met) <=> AMP + Diphosphate + L-Methionyl-tRNA (R03659, EC 6.1.1.10). Catalysed by methionyl-tRNA synthetase: metG (SAME_01886).
  L-Methionyl-tRNA + 10-Formyltetrahydrofolate <=> Tetrahydrofolate + N-Formylmethionyl-tRNA (R03940, EC 2.1.2.9). Catalysed by methionyl-tRNA formyltransferase: fmt (SAME_01927).
  L-Phenylalanine => L-Phenylalanyl-tRNA(Phe). ATP + L-Phenylalanine + tRNA(Phe) <=> AMP + Diphosphate + L-Phenylalanyl-tRNA(Phe) (R03660, EC 6.1.1.20). Catalysed by phenylalanyl-tRNA synthetase alpha chain: pheS (SAME_01620); phenylalanyl-tRNA synthetase beta chain: pheT_1 (SAME_01618).
  L-Proline => L-Prolyl-tRNA(Pro). ATP + L-Proline + tRNA(Pro) <=> AMP + Diphosphate + L-Prolyl-tRNA(Pro) (R03661, EC 6.1.1.15). Catalysed by prolyl-tRNA synthetase: proS (SAME_02121).
  L-Serine => L-Seryl-tRNA(Ser). ATP + L-Serine + tRNA(Ser) <=> AMP + Diphosphate + L-Seryl-tRNA(Ser) (R03662, EC 6.1.1.11). Catalysed by seryl-tRNA synthetase: serS (SAME_00528).
  L-Threonine => L-Threonyl-tRNA(Thr). ATP + L-Threonine + tRNA(Thr) <=> AMP + Diphosphate + L-Threonyl-tRNA(Thr) (R03663, EC 6.1.1.3). Catalysed by threonyl-tRNA synthetase: thrS (SAME_00761).
  L-Tryptophan => L-Tryptophanyl-tRNA(Trp). ATP + L-Tryptophan + tRNA(Trp) <=> AMP + Diphosphate + L-Tryptophanyl-tRNA(Trp) (R03664, EC 6.1.1.2). Catalysed by tryptophanyl-tRNA synthetase: trpS (SAME_02475).
  L-Valine => L-Valyl-tRNA(Val). ATP + L-Valine + tRNA(Val) <=> AMP + Diphosphate + L-Valyl-tRNA(Val) (R03665, EC 6.1.1.9). Catalysed by valyl-tRNA synthetase: valS (SAME_00559).
  L-Aspartate => L-Aspartyl-tRNA(Asp). tRNA(Asp) + L-Aspartate + ATP <=> L-Aspartyl-tRNA(Asp) + Diphosphate + AMP (R05577, EC 6.1.1.12). Catalysed by aspartyl-tRNA synthetase: aspS (SAME_02363).
  L-Glutamate => L-Glutamyl-tRNA(Glu). tRNA(Glu) + L-Glutamate + ATP <=> L-Glutamyl-tRNA(Glu) + Diphosphate + AMP (R05578, EC 6.1.1.24). Catalysed by nondiscriminating glutamyl-tRNA synthetase: gltX.
  L-Serine => L-Seryl-tRNA(Sec). ATP + L-Serine + tRNA(Sec) <=> AMP + Diphosphate + L-Seryl-tRNA(Sec) (R08218, EC 6.1.1.11). Catalysed by seryl-tRNA synthetase: serS.

Other genes on the map:
  SAME_02187: tRNA Cys [K14222]
  SAME_02250: tRNA His [K14226]
  SAME_00039: tRNA-Phe [K14231]
  SAME_02253: tRNA-Phe [K14231]
  SAME_00034: tRNA Pro [K14232]
  SAME_02251: tRNA Trp [K14235]
  SAME_01314: tRNA-Tyr [K14236]
